Pathway: Fructose and mannose metabolism - Stutzerimonas frequens
KEGG pathway psed00051
Organism: Stutzerimonas frequens (Prokaryotes > Bacteria > other Gammaproteobacteria > Stutzerimonas)
Genes are placed on KEGG's reference pathway by orthology. The organism may not use every step.
Only part of this genome's gene assignments is listed here.
Class: Metabolism > Carbohydrate metabolism

[GDP-Man biosynthesis, Fru-6P => GDP-Man (module M01000, complete in this genome)]
1. D-Fructose 6-phosphate <=> D-Mannose 6-phosphate. D-Mannose 6-phosphate <=> D-Fructose 6-phosphate (R00772, EC 5.3.1.8). Catalysed by mannose-1-phosphate guanylyltransferase / mannose-6-phosphate isomerase: DM292_13445.
2. D-Mannose 6-phosphate <=> D-Mannose 1-phosphate (R01818, EC 5.4.2.8). Catalysed by phosphomannomutase / phosphoglucomutase: DM292_16360.
3. D-Mannose 1-phosphate => GDP-mannose. GTP + D-Mannose 1-phosphate <=> Diphosphate + GDP-mannose (R00885, EC 2.7.7.13). Catalysed by mannose-1-phosphate guanylyltransferase / mannose-6-phosphate isomerase: DM292_13445.

[Further reactions]
* D-Fructose => D-Fructose 6-phosphate. ATP + D-Fructose <=> ADP + D-Fructose 6-phosphate (R00760, EC 2.7.1.4). Catalysed by fructokinase: DM292_08405.
* D-Fructose 1,6-bisphosphate => D-Fructose 6-phosphate. D-Fructose 1,6-bisphosphate + H2O <=> D-Fructose 6-phosphate + Orthophosphate (R00762, EC 3.1.3.11). Catalysed by fructose-1,6-bisphosphatase I: DM292_17130.
* D-Fructose 1,6-bisphosphate <=> D-Glyceraldehyde 3-phosphate. D-Fructose 1,6-bisphosphate <=> Glycerone phosphate + D-Glyceraldehyde 3-phosphate (R01068, EC 4.1.2.13). Catalysed by fructose-bisphosphate aldolase, class II: fba (DM292_20915).
* D-Glyceraldehyde 3-phosphate <=> Glycerone phosphate (R01015, EC 5.3.1.1). Catalysed by triosephosphate isomerase (TIM): DM292_02045.
* D-Fructose 1-phosphate <=> Glycerone phosphate + D-Glyceraldehyde (R02568, EC 4.1.2.13). Catalysed by fructose-bisphosphate aldolase, class II: fba.
* D-Fructose 1-phosphate => D-Fructose 1,6-bisphosphate. ATP + D-Fructose 1-phosphate <=> ADP + D-Fructose 1,6-bisphosphate (R13203, EC 2.7.1.56). Catalysed by 1-phosphofructokinase: pfkB (DM292_14340).
* D-Fructose => D-Fructose 1-phosphate. Protein N(pi)-phospho-L-histidine + D-Fructose <=> Protein histidine + D-Fructose 1-phosphate (R03232, EC 2.7.1.202). Catalysed by fructose PTS system EIIBC or EIIC component: DM292_14335.
* Mannitol <=> D-Fructose. Mannitol + NAD+ <=> D-Fructose + NADH + H+ (R00868, EC 1.1.1.67). Catalysed by mannitol 2-dehydrogenase: DM292_08375.

[Modules complete in this genome]
* GDP-Man biosynthesis, Fru-6P => GDP-Man (M01000)
